MapMan bin: Chromatin organisation > DNA methylation > RNA-directed DNA methylation (RdDM) pathway > downstream SUVH-DNAJ methylation reader complex
Species: Manihot esculenta
Database: MapMan bin assignment (MapMan store resource 540)
Identifier: 12.5.1.16
Parent bin: Chromatin organisation > DNA methylation > RNA-directed DNA methylation (RdDM) pathway
Child terms with annotated genes: Chromatin organisation > DNA methylation > RNA-directed DNA methylation (RdDM) pathway > downstream SUVH-DNAJ methylation reader complex > methylated DNA binding component SUVH1/3 (2); Chromatin organisation > DNA methylation > RNA-directed DNA methylation (RdDM) pathway > downstream SUVH-DNAJ methylation reader complex > chaperone component DNAJ1/2 (4)

Chromatin organisation > DNA methylation > RNA-directed DNA methylation (RdDM) pathway > downstream SUVH-DNAJ methylation reader complex > methylated DNA binding component SUVH1/3 (2):
LOC110613379, LOC110625627

Chromatin organisation > DNA methylation > RNA-directed DNA methylation (RdDM) pathway > downstream SUVH-DNAJ methylation reader complex > chaperone component DNAJ1/2 (4):
LOC110607111, LOC110610094, LOC110624719, manes.10g099200
